MapMan bin: DNA damage response > nonhomologous end-joining (NHEJ) repair > Ku70-Ku80 helicase complex > component KU80
Species: Zea mays
Database: MapMan bin assignment (MapMan store resource 537)
Identifier: 14.4.1.2
Parent bin: DNA damage response > nonhomologous end-joining (NHEJ) repair > Ku70-Ku80 helicase complex

Genes assigned to this bin (1):
- LOC100281554 (uncharacterized LOC100281554)
